Organism: Miscanthus sinensis
Source: MapMan bin assignment (PLAZA 5.0)

Genes assigned to this bin (2):
- Misin01G208900
- Misin02G201300

MapMan bin: RNA processing > pre-mRNA splicing > U2-type-intron-specific major spliceosome > U2 small nuclear ribonucleoprotein particle (snRNP) > splicing factor 3B complex > component SF3B4
Identifier: 16.2.1.2.4.4
Parent bin: RNA processing > pre-mRNA splicing > U2-type-intron-specific major spliceosome > U2 small nuclear ribonucleoprotein particle (snRNP) > splicing factor 3B complex
